L-histidine biosynthesis in Manganibacter manganicus

Class: Amino-acid biosynthesis. Proteins placed by automatic annotation (unreviewed entries).

Sub-pathway: L-histidine from 5-phospho-alpha-D-ribose 1-diphosphate
Step 1 of 9: ATP phosphoribosyltransferase (EC 2.4.2.17). Genes: hisG (BFN67_19230, A0A1V8RQ30)
  1-(5-phospho-beta-D-ribosyl)-ATP + diphosphate = 5-phospho-alpha-D-ribose 1-diphosphate + ATP [RHEA:18473]
Step 2 of 9: phosphoribosyl-ATP diphosphatase (EC 3.6.1.31). Genes: hisE (BFN67_14050, A0A1V8RU09)
  1-(5-phospho-beta-D-ribosyl)-ATP + H2O = 1-(5-phospho-beta-D-ribosyl)-5'-AMP + diphosphate + H(+) [RHEA:22828]
Step 3 of 9: phosphoribosyl-AMP cyclohydrolase (EC 3.5.4.19); phosphoribosyl-ATP diphosphatase (EC 3.6.1.31). Genes: hisI (BFN67_02510, A0A1V8RRY5)
  1-(5-phospho-beta-D-ribosyl)-5'-AMP + H2O = 1-(5-phospho-beta-D-ribosyl)-5-[(5-phospho-beta-D-ribosylamino)methylideneamino]imidazole-4-carboxamide [RHEA:20049]
  1-(5-phospho-beta-D-ribosyl)-ATP + H2O = 1-(5-phospho-beta-D-ribosyl)-5'-AMP + diphosphate + H(+) [RHEA:22828]
Step 4 of 9: 1-(5-phosphoribosyl)-5-[(5-phosphoribosylamino)methylideneamino]imidazole-4-carboxamide isomerase (EC 5.3.1.16). Genes: hisA (BFN67_14035, A0A1V8RTH4)
  1-(5-phospho-beta-D-ribosyl)-5-[(5-phospho-beta-D-ribosylamino)methylideneamino]imidazole-4-carboxamide = 5-[(5-phospho-1-deoxy-D-ribulos-1-ylimino)methylamino]-1-(5-phospho-beta-D-ribosyl)imidazole-4-carboxamide [RHEA:15469]
Step 5 of 9: imidazole glycerol-phosphate synthase (EC 4.3.2.10). Genes: hisF (BFN67_14045, A0A1V8RTP6)
  5-[(5-phospho-1-deoxy-D-ribulos-1-ylimino)methylamino]-1-(5-phospho-beta-D-ribosyl)imidazole-4-carboxamide + L-glutamine = D-erythro-1-(imidazol-4-yl)glycerol 3-phosphate + 5-amino-1-(5-phospho-beta-D-ribosyl)imidazole-4-carboxamide + L-glutamate + H(+) [RHEA:24793]
Step 5 of 9: imidazole glycerol-phosphate synthase (EC 4.3.2.10); glutaminase (EC 3.5.1.2). Genes: hisH (BFN67_14025, A0A1V8RTP7)
  5-[(5-phospho-1-deoxy-D-ribulos-1-ylimino)methylamino]-1-(5-phospho-beta-D-ribosyl)imidazole-4-carboxamide + L-glutamine = D-erythro-1-(imidazol-4-yl)glycerol 3-phosphate + 5-amino-1-(5-phospho-beta-D-ribosyl)imidazole-4-carboxamide + L-glutamate + H(+) [RHEA:24793]
  L-glutamine + H2O = L-glutamate + NH4(+) [RHEA:15889]
Step 6 of 9: imidazoleglycerol-phosphate dehydratase (EC 4.2.1.19). Genes: hisB (BFN67_14015, A0A1V8RTT9)
  D-erythro-1-(imidazol-4-yl)glycerol 3-phosphate = 3-(imidazol-4-yl)-2-oxopropyl phosphate + H2O [RHEA:11040]
Step 7 of 9: histidinol-phosphate transaminase (EC 2.6.1.9). Genes: hisC (BFN67_15575, A0A1V8RT72)
  L-histidinol phosphate + 2-oxoglutarate = 3-(imidazol-4-yl)-2-oxopropyl phosphate + L-glutamate [RHEA:23744]
Step 8 of 9: histidinol-phosphatase (EC 3.1.3.15). Genes: BFN67_11455 (A0A1V8RVC0)
  L-histidinol phosphate + H2O = L-histidinol + phosphate [RHEA:14465]
Step 9 of 9: histidinol dehydrogenase (EC 1.1.1.23). Genes: hisD (BFN67_06815, A0A1V8RK90)
  L-histidinol + 2 NAD(+) + H2O = L-histidine + 2 NADH + 3 H(+) [RHEA:20641]

Not placed at a step:
Other members. Genes: hisZ (BFN67_19225, A0A1V8RQ21)
